SSBP1: predicted functional interactions
Reactome functional interaction network. Organism: Homo sapiens.

SSBP1 has a predicted functional interaction (classifier score) with CDK2 (0.89), HSD17B10 (0.89), LIG1 (0.91), MGME1 (0.90), RECQL4 (0.89), RPA1 (0.93), RPA3 (0.92), RPA4 (0.89), SLC25A4 (0.93), SSRP1 (0.92).